L-alanine degradation via dehydrogenase pathway in Parabacteroides goldsteinii dnLKV18

Class: Amino-acid degradation. Proteins placed by automatic annotation (unreviewed entries).

Sub-pathway: NH(3) and pyruvate from L-alanine
Step 1 of 1: alanine dehydrogenase (EC 1.4.1.1). Genes: C803_02217 (S0GIV4)
  L-alanine + NAD(+) + H2O = pyruvate + NH4(+) + NADH + H(+) [RHEA:18405]
